Sinorhizobium fredii CCBAU45436 (CarolinSchulte/bacteroid-metabolism): Glutathione Metabolism
Organism: Ensifer fredii
6 reactions and 5 genes.

1. gamma-glutamylcysteine synthetase (r_0074), EC 6.3.2.2
   ATP + L-Glutamate + L-Cysteine → H+ + orthophosphate + ADP + gamma-L-Glutamyl-L-cysteine  (cytosol)
   Genes: COBRAProtein373
   KEGG R00894

2. glutathione synthetase (r_0469), EC 6.3.2.3
   ATP + Glycine + gamma-L-Glutamyl-L-cysteine → H+ + orthophosphate + ADP + Reduced glutathione  (cytosol)
   Genes: COBRAProtein365
   KEGG R00497

3. g-glutamyltransferase (r_0316), EC 2.3.2.2
   L-Alanine + Reduced glutathione → Cys-Gly + 5-L-Glutamyl-L-alanine  (cytosol)
   Genes: COBRAProtein395

4. alanyl aminopeptidase (cys-gly) (r_0300), EC 3.4.11.2
   H2O + Cys-Gly → Glycine + L-Cysteine  (cytosol)
   Genes: COBRAProtein513
   KEGG R00899

5. glutathione oxidoreductase (r_0426), EC 1.6.4.2
   H+ + NADPH + Oxidized glutathione ⇌ NADP+ + 2 Reduced glutathione  (cytosol)
   Genes: COBRAProtein99
   KEGG R00115

6. glutathione peridoxase (r_0504), EC 1.8.1.7
   Hydrogen peroxide + 2 Reduced glutathione → 2 H2O + Oxidized glutathione  (cytosol)
   Genes: COBRAProtein99
   KEGG R00274